Tyrosine metabolism - Stomoxys calcitrans (stable fly)
KEGG pathway scac00350
Organism: Stomoxys calcitrans (stable fly) (Eukaryotes > Animals > Insects > Diptera)
The steps and any description are KEGG's general ones. This genome's genes are matched to them by orthology.
Only part of this genome's gene assignments is listed here.
Class: Metabolism > Amino acid metabolism

Tyrosine degradation, tyrosine => homogentisate (module M00044, complete in this genome):
(1) L-Tyrosine <=> 3-(4-Hydroxyphenyl)pyruvate. L-Tyrosine + 2-Oxoglutarate <=> 3-(4-Hydroxyphenyl)pyruvate + L-Glutamate (R00734, EC 2.6.1.1, 2.6.1.5). Catalysed by tyrosine aminotransferase: Tat (106096003); aspartate aminotransferase, cytoplasmic: Got1 (106092412); aspartate aminotransferase, mitochondrial: Got2 (106084056).
(2) 3-(4-Hydroxyphenyl)pyruvate => Homogentisate. 3-(4-Hydroxyphenyl)pyruvate + Oxygen <=> Homogentisate + CO2 (R02521, EC 1.13.11.27). Catalysed by 4-hydroxyphenylpyruvate dioxygenase: 106091111.
(3) Homogentisate => 4-Maleylacetoacetate. Homogentisate + Oxygen <=> 4-Maleylacetoacetate (R02519, EC 1.13.11.5). Catalysed by homogentisate 1,2-dioxygenase: hgo (106088709).
(4) 4-Maleylacetoacetate <=> 4-Fumarylacetoacetate (R03181, EC 5.2.1.2). Catalysed by maleylacetoacetate isomerase: 106092460.
(5) 4-Fumarylacetoacetate => Acetoacetate + Fumarate. Acetoacetate + Fumarate <=> 4-Fumarylacetoacetate + H2O (R01364, EC 3.7.1.2). Catalysed by fumarylacetoacetase: Faa (106084432).

Catecholamine biosynthesis, tyrosine => dopamine => noradrenaline => adrenaline (module M00042, partly present):
(1) L-Tyrosine => 3,4-Dihydroxy-L-phenylalanine. Tetrahydrobiopterin + L-Tyrosine + Oxygen <=> 3,4-Dihydroxy-L-phenylalanine + Dihydrobiopterin + H2O (R01815, EC 1.14.16.2). Catalysed by tyrosine 3-monooxygenase: ple (106094605).
(2) 3,4-Dihydroxy-L-phenylalanine => Dopamine. 3,4-Dihydroxy-L-phenylalanine <=> Dopamine + CO2 (R02080, EC 4.1.1.28). Catalysed by aromatic-L-amino-acid/L-tryptophan decarboxylase: 106085362.
(3) Dopamine => L-Noradrenaline. Dopamine + 2 Ascorbate + Oxygen <=> L-Noradrenaline + 2 Monodehydroascorbate + H2O (R02535, EC 1.14.17.1). Catalysed by dopamine beta-monooxygenase: Tbh (106088619).
(4) L-Noradrenaline => L-Adrenaline. Reaction R02533.

Further reactions:
* 3,4-Dihydroxy-L-phenylalanine => 3,4-Dihydroxyphenylacetaldehyde. 3,4-Dihydroxy-L-phenylalanine + Oxygen + H2O <=> 3,4-Dihydroxyphenylacetaldehyde + CO2 + Ammonia + Hydrogen peroxide (R11916, EC 4.1.1.107). Catalysed by 3,4-dihydroxyphenylacetaldehyde synthase: amd (106085354).
* 3,4-Dihydroxyphenylacetaldehyde => 3,4-Dihydroxyphenylacetate. 3,4-Dihydroxyphenylacetaldehyde + NAD+ + H2O <=> 3,4-Dihydroxyphenylacetate + NADH + H+ (R03300, EC 1.2.1.5). Catalysed by aldehyde dehydrogenase (NAD(P)+): Aldh-III (106096105).
* 3,4-Dihydroxyphenylacetaldehyde => 3,4-Dihydroxyphenylacetate. 3,4-Dihydroxyphenylacetaldehyde + NADP+ + H2O <=> 3,4-Dihydroxyphenylacetate + NADPH + H+ (R03302, EC 1.2.1.5). Catalysed by aldehyde dehydrogenase (NAD(P)+): Aldh-III.
* L-Dopachrome <=> 5,6-Dihydroxyindole-2-carboxylate (R03673, EC 5.3.3.12). Catalysed by dopachrome tautomerase: 106089790.
* L-Tyrosine => Tyramine. L-Tyrosine <=> Tyramine + CO2 (R00736, EC 4.1.1.28). Catalysed by aromatic-L-amino-acid/L-tryptophan decarboxylase: 106085362.
* Tyramine => 4-Hydroxyphenylacetaldehyde. Tyramine + H2O + Oxygen <=> 4-Hydroxyphenylacetaldehyde + Ammonia + Hydrogen peroxide (R02382, EC 1.4.3.4). Catalysed by monoamine oxidase: shps (106080622).
* 4-Hydroxyphenylacetaldehyde <=> 4-Hydroxyphenylacetate. 4-Hydroxyphenylacetaldehyde + NAD+ + H2O <=> 4-Hydroxyphenylacetate + NADH + H+ (R02695, EC 1.2.1.5). Catalysed by aldehyde dehydrogenase (NAD(P)+): Aldh-III.
* 3-Fumarylpyruvate => Pyruvate + Fumarate. 3-Fumarylpyruvate + H2O <=> Fumarate + Pyruvate (R01085, EC 3.7.1.5). Catalysed by acylpyruvate hydrolase: 106096349.
* 4-Hydroxyphenylacetaldehyde <=> 4-Hydroxyphenylacetate. 4-Hydroxyphenylacetaldehyde + NADP+ + H2O <=> 4-Hydroxyphenylacetate + NADPH + H+ (R02697, EC 1.2.1.5). Catalysed by aldehyde dehydrogenase (NAD(P)+): Aldh-III.
* Dopamine => 3,4-Dihydroxyphenylacetaldehyde. Dopamine + H2O + Oxygen <=> 3,4-Dihydroxyphenylacetaldehyde + Ammonia + Hydrogen peroxide (R04300, EC 1.4.3.4). Catalysed by monoamine oxidase: shps.
* 3-Methoxytyramine => 3-Methoxy-4-hydroxyphenylacetaldehyde. 3-Methoxytyramine + H2O + Oxygen <=> 3-Methoxy-4-hydroxyphenylacetaldehyde + Hydrogen peroxide + Ammonia (R04890, EC 1.4.3.4). Catalysed by monoamine oxidase: shps.
* 3-Methoxy-4-hydroxyphenylacetaldehyde => Homovanillate. 3-Methoxy-4-hydroxyphenylacetaldehyde + NAD+ + H2O <=> Homovanillate + NADH + H+ (R04888, EC 1.2.1.5). Catalysed by aldehyde dehydrogenase (NAD(P)+): Aldh-III.
* 3-Methoxy-4-hydroxyphenylacetaldehyde => Homovanillate. 3-Methoxy-4-hydroxyphenylacetaldehyde + NADP+ + H2O <=> Homovanillate + NADPH + H+ (R04889, EC 1.2.1.5). Catalysed by aldehyde dehydrogenase (NAD(P)+): Aldh-III.
* L-Noradrenaline => 3,4-Dihydroxymandelaldehyde. L-Noradrenaline + H2O + Oxygen <=> 3,4-Dihydroxymandelaldehyde + Ammonia + Hydrogen peroxide (R02532, EC 1.4.3.4). Catalysed by monoamine oxidase: shps.
* 3,4-Dihydroxymandelaldehyde <=> 3,4-Dihydroxymandelate. 3,4-Dihydroxymandelaldehyde + NAD+ + H2O <=> 3,4-Dihydroxymandelate + NADH + H+ (R04882, EC 1.2.1.5). Catalysed by aldehyde dehydrogenase (NAD(P)+): Aldh-III.
* 3,4-Dihydroxymandelaldehyde <=> 3,4-Dihydroxymandelate. 3,4-Dihydroxymandelaldehyde + NADP+ + H2O <=> 3,4-Dihydroxymandelate + NADPH + H+ (R04883, EC 1.2.1.5). Catalysed by aldehyde dehydrogenase (NAD(P)+): Aldh-III.
* L-Normetanephrine => 3-Methoxy-4-hydroxyphenylglycolaldehyde. L-Normetanephrine + H2O + Oxygen <=> 3-Methoxy-4-hydroxyphenylglycolaldehyde + Ammonia + Hydrogen peroxide (R04893, EC 1.4.3.4). Catalysed by monoamine oxidase: shps.
* 3-Methoxy-4-hydroxyphenylglycolaldehyde => 3-Methoxy-4-hydroxymandelate. 3-Methoxy-4-hydroxyphenylglycolaldehyde + NAD+ + H2O <=> 3-Methoxy-4-hydroxymandelate + NADH + H+ (R04891, EC 1.2.1.5). Catalysed by aldehyde dehydrogenase (NAD(P)+): Aldh-III.
* 3-Methoxy-4-hydroxyphenylglycolaldehyde => 3-Methoxy-4-hydroxymandelate. 3-Methoxy-4-hydroxyphenylglycolaldehyde + NADP+ + H2O <=> 3-Methoxy-4-hydroxymandelate + NADPH + H+ (R04892, EC 1.2.1.5). Catalysed by aldehyde dehydrogenase (NAD(P)+): Aldh-III.
* L-Adrenaline => 3,4-Dihydroxymandelaldehyde. L-Adrenaline + H2O + Oxygen <=> 3,4-Dihydroxymandelaldehyde + Methylamine + Hydrogen peroxide (R02919, EC 1.4.3.4). Catalysed by monoamine oxidase: shps.
* L-Metanephrine => 3-Methoxy-4-hydroxyphenylglycolaldehyde. L-Metanephrine + H2O + Oxygen <=> 3-Methoxy-4-hydroxyphenylglycolaldehyde + Hydrogen peroxide + Methylamine (R04894, EC 1.4.3.4). Catalysed by monoamine oxidase: shps.
* 3,4-Dihydroxyphenylethyleneglycol <=> 3,4-Dihydroxymandelaldehyde. 3,4-Dihydroxyphenylethyleneglycol + NAD+ <=> 3,4-Dihydroxymandelaldehyde + NADH + H+ (R04880, EC 1.1.1.1). Catalysed by S-(hydroxymethyl)glutathione dehydrogenase / alcohol dehydrogenase: Fdh (106088305).

Other genes on the map:
* Tdc2 (106091739): tyrosine decarboxylase [K22329; EC 4.1.1.25]

Modules complete in this genome:
* Tyrosine degradation, tyrosine => homogentisate (M00044)
